# Porphyrin metabolism - Brachybacterium saurashtrense
KEGG pathway bsau00860
Organism: Brachybacterium saurashtrense (Prokaryotes > Bacteria > Actinomycetota > Brachybacterium)
Derived from the reference map by orthology, which does not show that the pathway is active here.
Class: Metabolism > Metabolism of cofactors and vitamins

Porphyrins are a group of chemical compounds with the backbone ring structure consisting of four linked pyrrole units. Metal complexes of porphyrins, as well as those of corrinoids with the one-carbon shorter ring structure, play important biological roles. They include iron-containing heme, magnesium-containing chlorophyll, nickel-containing coenzyme F430 and cobalt-containing cobamide (such as vitamin B12 coenzyme) as shown in this map.

Siroheme biosynthesis, glutamyl-tRNA => siroheme (module M00846, complete in this genome):
(1) L-Glutamyl-tRNA(Glu) => (S)-4-Amino-5-oxopentanoate. L-Glutamyl-tRNA(Glu) + NADPH + H+ <=> (S)-4-Amino-5-oxopentanoate + tRNA(Glu) + NADP+ (R04109, EC 1.2.1.70). Catalysed by glutamyl-tRNA reductase: DWV08_11025.
(2) (S)-4-Amino-5-oxopentanoate => 5-Aminolevulinate. 5-Aminolevulinate <=> (S)-4-Amino-5-oxopentanoate (R02272, EC 5.4.3.8). Catalysed by glutamate-1-semialdehyde 2,1-aminomutase: hemL (DWV08_11065).
(3) 5-Aminolevulinate => Porphobilinogen. 2 5-Aminolevulinate <=> Porphobilinogen + 2 H2O (R00036, EC 4.2.1.24). Catalysed by porphobilinogen synthase: DWV08_11060.
(4) Porphobilinogen => Hydroxymethylbilane. 4 Porphobilinogen + H2O <=> Hydroxymethylbilane + 4 Ammonia (R00084, EC 2.5.1.61). Catalysed by hydroxymethylbilane synthase: DWV08_11050.
(5) Hydroxymethylbilane => Uroporphyrinogen III. Hydroxymethylbilane <=> Uroporphyrinogen III + H2O (R03165, EC 4.2.1.75). Catalysed by uroporphyrinogen-III synthase: DWV08_11055.
(6) Uroporphyrinogen III => Precorrin 2. 2 S-Adenosyl-L-methionine + Uroporphyrinogen III <=> 2 S-Adenosyl-L-homocysteine + Precorrin 2 (R03194, EC 2.1.1.107). Catalysed by uroporphyrin-III C-methyltransferase / precorrin-2 dehydrogenase / sirohydrochlorin ferrochelatase: cobA (DWV08_06850).
(7) Precorrin 2 => Sirohydrochlorin. Precorrin 2 + NAD+ <=> Sirohydrochlorin + NADH + H+ (R03947, EC 1.3.1.76). Catalysed by uroporphyrin-III C-methyltransferase / precorrin-2 dehydrogenase / sirohydrochlorin ferrochelatase: cobA.
(8) Sirohydrochlorin => Siroheme. Siroheme + 2 H+ <=> Fe2+ + Sirohydrochlorin (R02864, EC 4.99.1.4). Catalysed by uroporphyrin-III C-methyltransferase / precorrin-2 dehydrogenase / sirohydrochlorin ferrochelatase: cobA.

Heme biosynthesis, plants and bacteria, glutamate => heme (module M00121, partly present):
(1) L-Glutamate => L-Glutamyl-tRNA(Glu). tRNA(Glu) + L-Glutamate + ATP <=> L-Glutamyl-tRNA(Glu) + Diphosphate + AMP (R05578, EC 6.1.1.17). Catalysed by glutamyl-tRNA synthetase: DWV08_15095, DWV08_06730.
(2) L-Glutamyl-tRNA(Glu) => (S)-4-Amino-5-oxopentanoate. Reaction R04109 (DWV08_11025), as in step 1 of module M00846.
(3) (S)-4-Amino-5-oxopentanoate => 5-Aminolevulinate. Reaction R02272 (hemL), as in step 2 of module M00846.
(4) 5-Aminolevulinate => Porphobilinogen. Reaction R00036 (DWV08_11060), as in step 3 of module M00846.
(5) Porphobilinogen => Hydroxymethylbilane. Reaction R00084 (DWV08_11050), as in step 4 of module M00846.
(6) Hydroxymethylbilane => Uroporphyrinogen III. Reaction R03165 (DWV08_11055), as in step 5 of module M00846.
(7) Uroporphyrinogen III => Coproporphyrinogen III. Uroporphyrinogen III <=> Coproporphyrinogen III + 4 CO2 (R03197, EC 4.1.1.37). Catalysed by uroporphyrinogen decarboxylase: DWV08_11030.
(8) Coproporphyrinogen III => Protoporphyrinogen IX. Reaction R03220 or R06895. No gene is listed for this step.
(9) Protoporphyrinogen IX => Protoporphyrin. Protoporphyrinogen IX + 3 Oxygen <=> Protoporphyrin + 3 Hydrogen peroxide (R03222, EC 1.3.3.4). Catalysed by protoporphyrinogen/coproporphyrinogen III oxidase: DWV08_11035. Alternatively: Protoporphyrinogen IX + 3 Quinone <=> Protoporphyrin + 3 Hydroquinone (R09489, EC 1.3.5.3). Catalysed by menaquinone-dependent protoporphyrinogen oxidase: DWV08_14200.
(10) Protoporphyrin => Heme. Protoporphyrin + Fe2+ <=> Heme + 2 H+ (R00310, EC 4.98.1.1). Catalysed by protoporphyrin/coproporphyrin ferrochelatase: DWV08_11045.

Heme biosynthesis, bacteria, glutamyl-tRNA => coproporphyrin III => heme (module M00926, partly present):
(1) L-Glutamyl-tRNA(Glu) => (S)-4-Amino-5-oxopentanoate. Reaction R04109 (DWV08_11025), as in step 1 of module M00846.
(2) (S)-4-Amino-5-oxopentanoate => 5-Aminolevulinate. Reaction R02272 (hemL), as in step 2 of module M00846.
(3) 5-Aminolevulinate => Porphobilinogen. Reaction R00036 (DWV08_11060), as in step 3 of module M00846.
(4) Porphobilinogen => Hydroxymethylbilane. Reaction R00084 (DWV08_11050), as in step 4 of module M00846.
(5) Hydroxymethylbilane => Uroporphyrinogen III. Reaction R03165 (DWV08_11055), as in step 5 of module M00846.
(6) Uroporphyrinogen III => Coproporphyrinogen III. Reaction R03197 (DWV08_11030), as in step 7 of module M00121.
(7) Coproporphyrinogen III => Coproporphyrin III. Coproporphyrinogen III + 3 Oxygen <=> Coproporphyrin III + 3 Hydrogen peroxide (R04178, EC 1.3.3.15). Catalysed by protoporphyrinogen/coproporphyrinogen III oxidase: DWV08_11035.
(8) Coproporphyrin III => Fe-coproporphyrin III. Fe-coproporphyrin III + 2 H+ <=> Coproporphyrin III + Fe2+ (R11329, EC 4.99.1.9). Catalysed by protoporphyrin/coproporphyrin ferrochelatase: DWV08_11045.
(9) Fe-coproporphyrin III => Heme. Reaction R11522. No gene is listed for this step.

Further reactions:
* Uroporphyrinogen I => Coproporphyrinogen I. Uroporphyrinogen I <=> Coproporphyrinogen I + 4 CO2 (R04972, EC 4.1.1.37). Catalysed by uroporphyrinogen decarboxylase: DWV08_11030.
* Bilirubin beta-diglucuronide => D-Urobilinogen. Bilirubin beta-diglucuronide + 2 H2O + 3 Reduced acceptor <=> D-Urobilinogen + 2 D-Glucuronate + 3 Acceptor (R04979, EC 3.2.1.31). Catalysed by beta-glucuronidase: DWV08_16565.
* Heme => Heme O. Heme + H2O + trans,trans-Farnesyl diphosphate <=> Heme O + Diphosphate (R07411, EC 2.5.1.141). Catalysed by heme o synthase: DWV08_05140.
* Heme O => Heme A. Heme O + H2O + 2 Acceptor <=> Heme A + 2 Reduced acceptor (R07412, EC 1.17.99.9). Catalysed by heme a synthase: DWV08_04770.

Modules complete in this genome:
* Siroheme biosynthesis, glutamyl-tRNA => siroheme (M00846)
